Organism: Brassica rapa
Source: PlantRegMap (part 2 of 2)

Genes with the motif in their promoter, continued:
LOC103852838, LOC103852849, LOC103852885, LOC103852912, LOC103852918, LOC103852920, LOC103852929, LOC103852959, LOC103852998, LOC103853006, LOC103853036, LOC103853056, LOC103853060, LOC103853091, LOC103853098, LOC103853155, LOC103853170, LOC103853191, LOC103853208, LOC103853214, LOC103853226, LOC103853271, LOC103853311, LOC103853361, LOC103853415,
LOC103853441, LOC103853518, LOC103853529, LOC103853539, LOC103853541, LOC103853544, LOC103853555, LOC103853609, LOC103853647, LOC103853655, LOC103853691, LOC103853721, LOC103853753, LOC103853835, LOC103853899, LOC103853900, LOC103853903, LOC103853955, LOC103853962, LOC103853963, LOC103854018, LOC103854028, LOC103854066, LOC103854105, LOC103854147,
LOC103854149, LOC103854176, LOC103854182, LOC103854221, LOC103854226, LOC103854228, LOC103854237, LOC103854243, LOC103854286, LOC103854319, LOC103854372, LOC103854381, LOC103854382, LOC103854399, LOC103854425, LOC103854432, LOC103854444, LOC103854447, LOC103854473, LOC103854490, LOC103854514, LOC103854532, LOC103854533, LOC103854556, LOC103854580,
LOC103854602, LOC103854619, LOC103854725, LOC103854745, LOC103854758, LOC103854778, LOC103854794, LOC103854798, LOC103854841, LOC103854890, LOC103854911, LOC103854974, LOC103855009, LOC103855014, LOC103855028, LOC103855032, LOC103855061, LOC103855071, LOC103855096, LOC103855108, LOC103855132, LOC103855140, LOC103855164, LOC103855185, LOC103855223,
LOC103855229, LOC103855264, LOC103855267, LOC103855270, LOC103855286, LOC103855298, LOC103855304, LOC103855309, LOC103855310, LOC103855325, LOC103855339, LOC103855360, LOC103855422, LOC103855423, LOC103855454, LOC103855473, LOC103855480, LOC103855533, LOC103855554, LOC103855561, LOC103855605, LOC103855631, LOC103855632, LOC103855645, LOC103855664,
LOC103855670, LOC103855672, LOC103855679, LOC103855690, LOC103855725, LOC103855745, LOC103855748, LOC103855749, LOC103855819, LOC103855835, LOC103855842, LOC103855850, LOC103855881, LOC103855889, LOC103855900, LOC103855906, LOC103855947, LOC103855958, LOC103855962, LOC103855982, LOC103856010, LOC103856020, LOC103856045, LOC103856065, LOC103856090,
LOC103856099, LOC103856142, LOC103856163, LOC103856175, LOC103856182, LOC103856259, LOC103856266, LOC103856309, LOC103856331, LOC103856337, LOC103856365, LOC103856399, LOC103856423, LOC103856429, LOC103856432, LOC103856441, LOC103856449, LOC103856458, LOC103856465, LOC103856482, LOC103856528, LOC103856540, LOC103856561, LOC103856573, LOC103856574,
LOC103856581, LOC103856588, LOC103856595, LOC103856600, LOC103856601, LOC103856650, LOC103856653, LOC103856679, LOC103856695, LOC103856702, LOC103856752, LOC103856753, LOC103856767, LOC103856811, LOC103856815, LOC103856846, LOC103856876, LOC103856929, LOC103856968, LOC103856979, LOC103856997, LOC103857013, LOC103857018, LOC103857031, LOC103857043,
LOC103857057, LOC103857110, LOC103857117, LOC103857123, LOC103857188, LOC103857208, LOC103857217, LOC103857225, LOC103857248, LOC103857267, LOC103857275, LOC103857300, LOC103857309, LOC103857321, LOC103857329, LOC103857335, LOC103857366, LOC103857392, LOC103857415, LOC103857424, LOC103857439, LOC103857444, LOC103857482, LOC103857517, LOC103857560,
LOC103857561, LOC103857585, LOC103857588, LOC103857592, LOC103857595, LOC103857633, LOC103857659, LOC103857661, LOC103857673, LOC103857710, LOC103857722, LOC103857737, LOC103857741, LOC103857762, LOC103857769, LOC103857774, LOC103857803, LOC103857814, LOC103857844, LOC103857848, LOC103857853, LOC103857856, LOC103857926, LOC103857930, LOC103857931,
LOC103857936, LOC103857958, LOC103857971, LOC103857975, LOC103857979, LOC103857982, LOC103857997, LOC103858006, LOC103858007, LOC103858018, LOC103858023, LOC103858031, LOC103858063, LOC103858126, LOC103858127, LOC103858177, LOC103858178, LOC103858191, LOC103858197, LOC103858198, LOC103858206, LOC103858210, LOC103858213, LOC103858237, LOC103858249,
LOC103858285, LOC103858308, LOC103858328, LOC103858330, LOC103858331, LOC103858365, LOC103858367, LOC103858370, LOC103858374, LOC103858402, LOC103858403, LOC103858417, LOC103858422, LOC103858445, LOC103858446, LOC103858468, LOC103858475, LOC103858480, LOC103858493, LOC103858520, LOC103858535, LOC103858556, LOC103858660, LOC103858821, LOC103858826,
LOC103858841, LOC103858873, LOC103858889, LOC103858899, LOC103858914, LOC103858926, LOC103858977, LOC103858981, LOC103858986, LOC103858994, LOC103859023, LOC103859048, LOC103859090, LOC103859098, LOC103859103, LOC103859161, LOC103859180, LOC103859202, LOC103859249, LOC103859252, LOC103859253, LOC103859307, LOC103859308, LOC103859346, LOC103859349,
LOC103859361, LOC103859392, LOC103859432, LOC103859485, LOC103859486, LOC103859491, LOC103859517, LOC103859548, LOC103859549, LOC103859568, LOC103859602, LOC103859616, LOC103859655, LOC103859675, LOC103859678, LOC103859692, LOC103859696, LOC103859707, LOC103859747, LOC103859756, LOC103859771, LOC103859783, LOC103859819, LOC103859824, LOC103859835,
LOC103859841, LOC103859858, LOC103859866, LOC103859871, LOC103859877, LOC103859878, LOC103859895, LOC103859926, LOC103859970, LOC103860036, LOC103860047, LOC103860049, LOC103860062, LOC103860086, LOC103860095, LOC103860144, LOC103860165, LOC103860181, LOC103860188, LOC103860194, LOC103860223, LOC103860248, LOC103860249, LOC103860262, LOC103860280,
LOC103860312, LOC103860324, LOC103860334, LOC103860349, LOC103860350, LOC103860353, LOC103860356, LOC103860381, LOC103860389, LOC103860391, LOC103860406, LOC103860410, LOC103860445, LOC103860460, LOC103860477, LOC103860491, LOC103860505, LOC103860535, LOC103860550, LOC103860580, LOC103860635, LOC103860643, LOC103860664, LOC103860668, LOC103860670,
LOC103860676, LOC103860755, LOC103860759, LOC103860760, LOC103860788, LOC103860793, LOC103860800, LOC103860835, LOC103860889, LOC103860926, LOC103860951, LOC103860962, LOC103860964, LOC103861006, LOC103861018, LOC103861033, LOC103861049, LOC103861068, LOC103861079, LOC103861083, LOC103861091, LOC103861100, LOC103861108, LOC103861119, LOC103861139,
LOC103861161, LOC103861170, LOC103861184, LOC103861190, LOC103861222, LOC103861228, LOC103861230, LOC103861267, LOC103861284, LOC103861285, LOC103861289, LOC103861318, LOC103861320, LOC103861373, LOC103861407, LOC103861442, LOC103861453, LOC103861473, LOC103861492, LOC103861524, LOC103861537, LOC103861538, LOC103861567, LOC103861579, LOC103861591,
LOC103861597, LOC103861612, LOC103861619, LOC103861632, LOC103861692, LOC103861693, LOC103861706, LOC103861720, LOC103861721, LOC103861746, LOC103861794, LOC103861803, LOC103861838, LOC103861847, LOC103861856, LOC103861859, LOC103861884, LOC103861886, LOC103861926, LOC103861966, LOC103861990, LOC103862000, LOC103862109, LOC103862120, LOC103862173,
LOC103862192, LOC103862197, LOC103862199, LOC103862235, LOC103862251, LOC103862270, LOC103862275, LOC103862284, LOC103862354, LOC103862357, LOC103862371, LOC103862387, LOC103862410, LOC103862465, LOC103862493, LOC103862498, LOC103862509, LOC103862522, LOC103862537, LOC103862538, LOC103862551, LOC103862553, LOC103862567, LOC103862570, LOC103862592,
LOC103862639, LOC103862665, LOC103862668, LOC103862669, LOC103862681, LOC103862718, LOC103862720, LOC103862727, LOC103862728, LOC103862796, LOC103862802, LOC103862808, LOC103862844, LOC103862862, LOC103862885, LOC103862892, LOC103862922, LOC103862955, LOC103862965, LOC103863053, LOC103863081, LOC103863084, LOC103863102, LOC103863103, LOC103863118,
LOC103863145, LOC103863161, LOC103863238, LOC103863244, LOC103863252, LOC103863307, LOC103863308, LOC103863327, LOC103863339, LOC103863344, LOC103863348, LOC103863353, LOC103863361, LOC103863389, LOC103863395, LOC103863420, LOC103863442, LOC103863457, LOC103863471, LOC103863493, LOC103863515, LOC103863525, LOC103863543, LOC103863546, LOC103863573,
LOC103863619, LOC103863632, LOC103863654, LOC103863668, LOC103863708, LOC103863743, LOC103863751, LOC103863756, LOC103863758, LOC103863766, LOC103863767, LOC103863778, LOC103863798, LOC103863802, LOC103863803, LOC103863818, LOC103863845, LOC103863866, LOC103863892, LOC103863893, LOC103863911, LOC103863916, LOC103863952, LOC103863985, LOC103864016,
LOC103864027, LOC103864031, LOC103864091, LOC103864099, LOC103864100, LOC103864108, LOC103864115, LOC103864117, LOC103864132, LOC103864138, LOC103864144, LOC103864159, LOC103864163, LOC103864170, LOC103864176, LOC103864191, LOC103864192, LOC103864230, LOC103864264, LOC103864293, LOC103864297, LOC103864300, LOC103864307, LOC103864312, LOC103864324,
LOC103864327, LOC103864379, LOC103864454, LOC103864467, LOC103864484, LOC103864508, LOC103864551, LOC103864587, LOC103864599, LOC103864603, LOC103864615, LOC103864669, LOC103864677, LOC103864682, LOC103864713, LOC103864718, LOC103864737, LOC103864759, LOC103864767, LOC103864768, LOC103864785, LOC103864792, LOC103864793, LOC103864849, LOC103864870,
LOC103864887, LOC103864918, LOC103864930, LOC103864945, LOC103864948, LOC103864957, LOC103864966, LOC103864979, LOC103865007, LOC103865016, LOC103865018, LOC103865019, LOC103865094, LOC103865098, LOC103865101, LOC103865104, LOC103865107, LOC103865140, LOC103865148, LOC103865169, LOC103865195, LOC103865196, LOC103865234, LOC103865276, LOC103865294,
LOC103865321, LOC103865340, LOC103865374, LOC103865379, LOC103865403, LOC103865407, LOC103865414, LOC103865421, LOC103865467, LOC103865487, LOC103865562, LOC103865594, LOC103865626, LOC103865647, LOC103865727, LOC103865756, LOC103865759, LOC103865791, LOC103865799, LOC103865866, LOC103865884, LOC103865889, LOC103865906, LOC103865908, LOC103865921,
LOC103865960, LOC103865967, LOC103865976, LOC103865982, LOC103865985, LOC103865997, LOC103866005, LOC103866067, LOC103866179, LOC103866197, LOC103866221, LOC103866261, LOC103866281, LOC103866297, LOC103866301, LOC103866302, LOC103866303, LOC103866327, LOC103866331, LOC103866334, LOC103866343, LOC103866369, LOC103866372, LOC103866387, LOC103866406,
LOC103866420, LOC103866434, LOC103866444, LOC103866449, LOC103866464, LOC103866469, LOC103866470, LOC103866509, LOC103866512, LOC103866521, LOC103866533, LOC103866575, LOC103866581, LOC103866596, LOC103866612, LOC103866633, LOC103866652, LOC103866657, LOC103866701, LOC103866713, LOC103866745, LOC103866758, LOC103866842, LOC103866849, LOC103866875,
LOC103866934, LOC103866964, LOC103866997, LOC103867033, LOC103867036, LOC103867050, LOC103867052, LOC103867087, LOC103867101, LOC103867104, LOC103867172, LOC103867190, LOC103867191, LOC103867224, LOC103867240, LOC103867270, LOC103867284, LOC103867327, LOC103867370, LOC103867375, LOC103867393, LOC103867409, LOC103867452, LOC103867469, LOC103867470,
LOC103867537, LOC103867551, LOC103867553, LOC103867579, LOC103867580, LOC103867595, LOC103867600, LOC103867606, LOC103867686, LOC103867720, LOC103867727, LOC103867734, LOC103867745, LOC103867759, LOC103867805, LOC103867829, LOC103867842, LOC103867860, LOC103867871, LOC103867893, LOC103867906, LOC103867910, LOC103867911, LOC103867946, LOC103868014,
LOC103868047, LOC103868075, LOC103868100, LOC103868138, LOC103868148, LOC103868168, LOC103868174, LOC103868191, LOC103868199, LOC103868231, LOC103868281, LOC103868377, LOC103868408, LOC103868438, LOC103868439, LOC103868487, LOC103868503, LOC103868520, LOC103868526, LOC103868527, LOC103868542, LOC103868562, LOC103868568, LOC103868575, LOC103868620,
LOC103868669, LOC103868671, LOC103868681, LOC103868765, LOC103868767, LOC103868788, LOC103868815, LOC103868819, LOC103868828, LOC103868835, LOC103868841, LOC103868892, LOC103868895, LOC103868897, LOC103868919, LOC103868929, LOC103868934, LOC103868936, LOC103868948, LOC103868976, LOC103868978, LOC103869032, LOC103869039, LOC103869061, LOC103869070,
LOC103869101, LOC103869104, LOC103869116, LOC103869131, LOC103869194, LOC103869213, LOC103869220, LOC103869299, LOC103869313, LOC103869352, LOC103869353, LOC103869354, LOC103869394, LOC103869397, LOC103869421, LOC103869422, LOC103869451, LOC103869481, LOC103869487, LOC103869511, LOC103869516, LOC103869528, LOC103869593, LOC103869624, LOC103869626,
LOC103869632, LOC103869640, LOC103869665, LOC103869669, LOC103869682, LOC103869696, LOC103869717, LOC103869742, LOC103869874, LOC103869981, LOC103870033, LOC103870044, LOC103870075, LOC103870084, LOC103870113, LOC103870160, LOC103870174, LOC103870185, LOC103870204, LOC103870236, LOC103870275, LOC103870280, LOC103870298, LOC103870305, LOC103870329,
LOC103870330, LOC103870362, LOC103870378, LOC103870382, LOC103870397, LOC103870407, LOC103870429, LOC103870436, LOC103870447, LOC103870448, LOC103870514, LOC103870638, LOC103870643, LOC103870660, LOC103870670, LOC103870711, LOC103870750, LOC103870783, LOC103870813, LOC103870828, LOC103870833, LOC103870842, LOC103870895, LOC103870897, LOC103870965,
LOC103870967, LOC103870968, LOC103870990, LOC103871062, LOC103871079, LOC103871121, LOC103871141, LOC103871155, LOC103871176, LOC103871208, LOC103871215, LOC103871216, LOC103871219, LOC103871226, LOC103871229, LOC103871247, LOC103871253, LOC103871257, LOC103871272, LOC103871274, LOC103871283, LOC103871290, LOC103871320, LOC103871327, LOC103871339,
LOC103871375, LOC103871385, LOC103871402, LOC103871410, LOC103871412, LOC103871416, LOC103871419, LOC103871424, LOC103871436, LOC103871449, LOC103871471, LOC103871483, LOC103871491, LOC103871514, LOC103871568, LOC103871649, LOC103871678, LOC103871698, LOC103871744, LOC103871761, LOC103871762, LOC103871775, LOC103871814, LOC103871831, LOC103871860,
LOC103871933, LOC103871934, LOC103872002, LOC103872021, LOC103872030, LOC103872054, LOC103872109, LOC103872113, LOC103872151, LOC103872158, LOC103872169, LOC103872232, LOC103872241, LOC103872252, LOC103872274, LOC103872277, LOC103872279, LOC103872287, LOC103872302, LOC103872309, LOC103872339, LOC103872358, LOC103872359, LOC103872365, LOC103872394,
LOC103872428, LOC103872444, LOC103872474, LOC103872490, LOC103872532, LOC103872535, LOC103872545, LOC103872554, LOC103872562, LOC103872583, LOC103872661, LOC103872747, LOC103872763, LOC103872797, LOC103872798, LOC103872803, LOC103872813, LOC103872856, LOC103872859, LOC103872877, LOC103872909, LOC103872919, LOC103872989, LOC103873025, LOC103873070,
LOC103873080, LOC103873084, LOC103873088, LOC103873089, LOC103873091, LOC103873092, LOC103873098, LOC103873101, LOC103873115, LOC103873117, LOC103873145, LOC103873180, LOC103873202, LOC103873219, LOC103873254, LOC103873269, LOC103873279, LOC103873286, LOC103873291, LOC103873296, LOC103873303, LOC103873319, LOC103873354, LOC103873377, LOC103873381,
LOC103873382, LOC103873472, LOC103873499, LOC103873517, LOC103873548, LOC103873552, LOC103873606, LOC103873610, LOC103873620, LOC103873658, LOC103873679, LOC103873751, LOC103873776, LOC103873783, LOC103873786, LOC103873811, LOC103873840, LOC103873932, LOC103873988, LOC103873994, LOC103874007, LOC103874015, LOC103874017, LOC103874026, LOC103874027,
LOC103874090, LOC103874093, LOC103874099, LOC103874110, LOC103874113, LOC103874162, LOC103874190, LOC103874202, LOC103874203, LOC103874218, LOC103874228, LOC103874234, LOC103874273, LOC103874275, LOC103874289, LOC103874318, LOC103874327, LOC103874348, LOC103874359, LOC103874369, LOC103874418, LOC103874468, LOC103874497, LOC103874504, LOC103874524,
LOC103874571, LOC103874588, LOC103874599, LOC103874648, LOC103874658, LOC103874662, LOC103874685, LOC103874686, LOC103874695, LOC103874700, LOC103874721, LOC103874735, LOC103874744, LOC103874746, LOC103874822, LOC103874828, LOC103874842, LOC103874846, LOC103874869, LOC103874872, LOC103874876, LOC103874893, LOC103874921, LOC103874942, LOC103875025,
LOC103875041, LOC103875053, LOC103875064, LOC103875151, LOC103875152, LOC103875182, LOC103875200, LOC103875204, LOC103875232, LOC103875243, LOC103875253, LOC103875255, LOC103875298, LOC103875314, LOC103875315, LOC103875325, LOC103875347, LOC103875349, LOC103875402, LOC103875439, MIR5715, TRNAA-AGC, TRNAC-GCA, TRNAD-GUC, TRNAE-CUC,
TRNAG-CCC, TRNAG-UCC, TRNAH-GUG, TRNAI-AAU, TRNAI-UAU, TRNAN-GUU, TRNAR-CCG, TRNAR-CCU, TRNAR-UCG, TRNAR-UCU, TRNAS-AGA, TRNAS-CGA, TRNAT-AGU, TRNAV-AAC, TRNAV-UAC, TRNAW-CCA, TRNAY-GUA

Regulon: LOC103851520 targets
